Rsa1.0_02343.1_g00007.1 targets
Raphanus sativus, PlantRegMap

Method: promoter motif matches that lie in conserved elements or pass the FunTFBS conservation filter

Targets with a functional binding site (FunTFBS) (170):
Rsa1.0_00001.1_g00058.1, Rsa1.0_00004.1_g00003.1, Rsa1.0_00010.1_g00025.1, Rsa1.0_00014.1_g00003.1, Rsa1.0_00014.1_g00015.1, Rsa1.0_00021.1_g00001.1, Rsa1.0_00025.1_g00047.1, Rsa1.0_00030.1_g00032.1, Rsa1.0_00032.1_g00011.1, Rsa1.0_00049.1_g00021.1, Rsa1.0_00049.1_g00022.1, Rsa1.0_00053.1_g00015.1, Rsa1.0_00056.1_g00046.1, Rsa1.0_00057.1_g00024.1, Rsa1.0_00067.1_g00009.1, Rsa1.0_00075.1_g00008.1, Rsa1.0_00092.1_g00010.1, Rsa1.0_00096.1_g00008.1, Rsa1.0_00096.1_g00009.1, Rsa1.0_00096.1_g00013.1, Rsa1.0_00104.1_g00007.1, Rsa1.0_00105.1_g00025.1, Rsa1.0_00105.1_g00034.1, Rsa1.0_00108.1_g00029.1, Rsa1.0_00122.1_g00008.1,
Rsa1.0_00124.1_g00033.1, Rsa1.0_00153.1_g00004.1, Rsa1.0_00153.1_g00005.1, Rsa1.0_00158.1_g00015.1, Rsa1.0_00159.1_g00046.1, Rsa1.0_00178.1_g00009.1, Rsa1.0_00199.1_g00030.1, Rsa1.0_00201.1_g00015.1, Rsa1.0_00204.1_g00006.1, Rsa1.0_00211.1_g00035.1, Rsa1.0_00215.1_g00028.1, Rsa1.0_00249.1_g00010.1, Rsa1.0_00253.1_g00014.1, Rsa1.0_00263.1_g00024.1, Rsa1.0_00269.1_g00032.1, Rsa1.0_00280.1_g00006.1, Rsa1.0_00285.1_g00005.1, Rsa1.0_00302.1_g00011.1, Rsa1.0_00305.1_g00025.1, Rsa1.0_00307.1_g00014.1, Rsa1.0_00318.1_g00001.1, Rsa1.0_00321.1_g00009.1, Rsa1.0_00326.1_g00009.1, Rsa1.0_00339.1_g00026.1, Rsa1.0_00360.1_g00013.1,
Rsa1.0_00371.1_g00012.1, Rsa1.0_00372.1_g00015.1, Rsa1.0_00380.1_g00001.1, Rsa1.0_00385.1_g00023.1, Rsa1.0_00387.1_g00007.1, Rsa1.0_00389.1_g00020.1, Rsa1.0_00401.1_g00010.1, Rsa1.0_00401.1_g00011.1, Rsa1.0_00402.1_g00017.1, Rsa1.0_00430.1_g00006.1, Rsa1.0_00471.1_g00017.1, Rsa1.0_00478.1_g00009.1, Rsa1.0_00484.1_g00025.1, Rsa1.0_00497.1_g00014.1, Rsa1.0_00512.1_g00003.1, Rsa1.0_00512.1_g00004.1, Rsa1.0_00522.1_g00019.1, Rsa1.0_00560.1_g00003.1, Rsa1.0_00589.1_g00030.1, Rsa1.0_00624.1_g00013.1, Rsa1.0_00640.1_g00011.1, Rsa1.0_00654.1_g00014.1, Rsa1.0_00710.1_g00002.1, Rsa1.0_00710.1_g00003.1, Rsa1.0_00725.1_g00002.1,
Rsa1.0_00752.1_g00016.1, Rsa1.0_00754.1_g00009.1, Rsa1.0_00764.1_g00010.1, Rsa1.0_00804.1_g00016.1, Rsa1.0_00853.1_g00004.1, Rsa1.0_00890.1_g00020.1, Rsa1.0_00914.1_g00008.1, Rsa1.0_00945.1_g00002.1, Rsa1.0_00951.1_g00014.1, Rsa1.0_00977.1_g00024.1, Rsa1.0_00991.1_g00013.1, Rsa1.0_01007.1_g00008.1, Rsa1.0_01038.1_g00004.1, Rsa1.0_01081.1_g00013.1, Rsa1.0_01113.1_g00002.1, Rsa1.0_01136.1_g00001.1, Rsa1.0_01162.1_g00007.1, Rsa1.0_01213.1_g00002.1, Rsa1.0_01215.1_g00002.1, Rsa1.0_01258.1_g00006.1, Rsa1.0_01263.1_g00011.1, Rsa1.0_01281.1_g00010.1, Rsa1.0_01286.1_g00011.1, Rsa1.0_01288.1_g00003.1, Rsa1.0_01358.1_g00003.1,
Rsa1.0_01396.1_g00011.1, Rsa1.0_01400.1_g00011.1, Rsa1.0_01430.1_g00008.1, Rsa1.0_01430.1_g00012.1, Rsa1.0_01488.1_g00007.1, Rsa1.0_01505.1_g00008.1, Rsa1.0_01592.1_g00006.1, Rsa1.0_01628.1_g00003.1, Rsa1.0_01685.1_g00007.1, Rsa1.0_01788.1_g00005.1, Rsa1.0_01788.1_g00006.1, Rsa1.0_01806.1_g00005.1, Rsa1.0_01827.1_g00006.1, Rsa1.0_01845.1_g00001.1, Rsa1.0_01867.1_g00007.1, Rsa1.0_01867.1_g00008.1, Rsa1.0_02080.1_g00006.1, Rsa1.0_02080.1_g00007.1, Rsa1.0_02092.1_g00008.1, Rsa1.0_02125.1_g00003.1, Rsa1.0_02139.1_g00003.1, Rsa1.0_02152.1_g00006.1, Rsa1.0_02160.1_g00004.1, Rsa1.0_02323.1_g00005.1, Rsa1.0_02347.1_g00002.1,
Rsa1.0_02387.1_g00004.1, Rsa1.0_02410.1_g00003.1, Rsa1.0_02416.1_g00009.1, Rsa1.0_02434.1_g00003.1, Rsa1.0_02475.1_g00004.1, Rsa1.0_02478.1_g00003.1, Rsa1.0_02585.1_g00002.1, Rsa1.0_02597.1_g00005.1, Rsa1.0_02625.1_g00009.1, Rsa1.0_02679.1_g00001.1, Rsa1.0_02859.1_g00008.1, Rsa1.0_02885.1_g00004.1, Rsa1.0_03015.1_g00004.1, Rsa1.0_03065.1_g00002.1, Rsa1.0_03078.1_g00004.1, Rsa1.0_03290.1_g00002.1, Rsa1.0_03290.1_g00003.1, Rsa1.0_03469.1_g00001.1, Rsa1.0_03494.1_g00003.1, Rsa1.0_03523.1_g00001.1, Rsa1.0_03698.1_g00001.1, Rsa1.0_03831.1_g00001.1, Rsa1.0_03833.1_g00002.1, Rsa1.0_03849.1_g00003.1, Rsa1.0_03925.1_g00001.1,
Rsa1.0_03977.1_g00003.1, Rsa1.0_04014.1_g00002.1, Rsa1.0_04041.1_g00004.1, Rsa1.0_04343.1_g00002.1, Rsa1.0_04343.1_g00003.1, Rsa1.0_04415.1_g00002.1, Rsa1.0_04552.1_g00001.1, Rsa1.0_04699.1_g00003.1, Rsa1.0_04973.1_g00004.1, Rsa1.0_05023.1_g00001.1, Rsa1.0_05023.1_g00002.1, Rsa1.0_05124.1_g00003.1, Rsa1.0_05192.1_g00003.1, Rsa1.0_05347.1_g00002.1, Rsa1.0_05653.1_g00004.1, Rsa1.0_05724.1_g00002.1, Rsa1.0_05918.1_g00002.1, Rsa1.0_06156.1_g00002.1, Rsa1.0_06185.1_g00001.1, Rsa1.0_06336.1_g00001.1

Targets with a motif in a conserved element (576):
Rsa1.0_03140.1_g00002.1, Rsa1.0_00288.1_g00006.1, Rsa1.0_00069.1_g00024.1, Rsa1.0_00897.1_g00004.1, Rsa1.0_05026.1_g00001.1, Rsa1.0_06349.1_g00003.1, Rsa1.0_00628.1_g00009.1, Rsa1.0_00600.1_g00013.1, Rsa1.0_03479.1_g00003.1, Rsa1.0_02253.1_g00004.1, Rsa1.0_00281.1_g00015.1, Rsa1.0_00007.1_g00025.1, Rsa1.0_00284.1_g00020.1, Rsa1.0_00115.1_g00020.1, Rsa1.0_00302.1_g00003.1, Rsa1.0_00440.1_g00005.1, Rsa1.0_00006.1_g00064.1, Rsa1.0_00275.1_g00013.1, Rsa1.0_00010.1_g00030.1, Rsa1.0_02241.1_g00002.1, Rsa1.0_00826.1_g00005.1, Rsa1.0_00066.1_g00010.1, Rsa1.0_00017.1_g00151.1, Rsa1.0_00734.1_g00004.1, Rsa1.0_02402.1_g00002.1,
Rsa1.0_00220.1_g00013.1, Rsa1.0_00642.1_g00021.1, Rsa1.0_00053.1_g00007.1, Rsa1.0_00048.1_g00035.1, Rsa1.0_00067.1_g00013.1, Rsa1.0_00015.1_g00028.1, Rsa1.0_01474.1_g00010.1, Rsa1.0_02946.1_g00004.1, Rsa1.0_03979.1_g00001.1, Rsa1.0_00748.1_g00006.1, Rsa1.0_00654.1_g00015.1, Rsa1.0_06286.1_g00003.1, Rsa1.0_00132.1_g00002.1, Rsa1.0_00006.1_g00024.1, Rsa1.0_01302.1_g00005.1, Rsa1.0_00566.1_g00010.1, Rsa1.0_00930.1_g00005.1, Rsa1.0_01939.1_g00004.1, Rsa1.0_00162.1_g00002.1, Rsa1.0_00308.1_g00001.1, Rsa1.0_02361.1_g00006.1, Rsa1.0_04786.1_g00003.1, Rsa1.0_00202.1_g00001.1, Rsa1.0_02672.1_g00007.1, Rsa1.0_01479.1_g00007.1,
Rsa1.0_00151.1_g00021.1, Rsa1.0_05241.1_g00003.1, Rsa1.0_02176.1_g00003.1, Rsa1.0_00100.1_g00035.1, Rsa1.0_00556.1_g00036.1, Rsa1.0_00741.1_g00012.1, Rsa1.0_02794.1_g00005.1, Rsa1.0_00456.1_g00005.1, Rsa1.0_02220.1_g00006.1, Rsa1.0_00197.1_g00016.1, Rsa1.0_03982.1_g00005.1, Rsa1.0_00426.1_g00006.1, Rsa1.0_02221.1_g00007.1, Rsa1.0_00033.1_g00046.1, Rsa1.0_00082.1_g00008.1, Rsa1.0_03134.1_g00008.1, Rsa1.0_01951.1_g00008.1, Rsa1.0_00073.1_g00012.1, Rsa1.0_03863.1_g00003.1, Rsa1.0_02075.1_g00003.1, Rsa1.0_00609.1_g00016.1, Rsa1.0_01028.1_g00001.1, Rsa1.0_01964.1_g00006.1, Rsa1.0_02085.1_g00002.1, Rsa1.0_00087.1_g00121.1,
Rsa1.0_00429.1_g00009.1, Rsa1.0_00707.1_g00007.1, Rsa1.0_00205.1_g00044.1, Rsa1.0_00014.1_g00023.1, Rsa1.0_00047.1_g00004.1, Rsa1.0_00205.1_g00039.1, Rsa1.0_00707.1_g00001.1, Rsa1.0_04915.1_g00002.1, Rsa1.0_00073.1_g00023.1, Rsa1.0_04760.1_g00004.1, Rsa1.0_00245.1_g00009.1, Rsa1.0_04855.1_g00002.1, Rsa1.0_00013.1_g00031.1, Rsa1.0_03820.1_g00001.1, Rsa1.0_00305.1_g00016.1, Rsa1.0_00116.1_g00002.1, Rsa1.0_00087.1_g00059.1, Rsa1.0_00064.1_g00025.1, Rsa1.0_00252.1_g00018.1, Rsa1.0_00222.1_g00001.1, Rsa1.0_01873.1_g00001.1, Rsa1.0_06019.1_g00003.1, Rsa1.0_01629.1_g00004.1, Rsa1.0_00665.1_g00007.1, Rsa1.0_00107.1_g00050.1,
Rsa1.0_00630.1_g00011.1, Rsa1.0_01654.1_g00008.1, Rsa1.0_02817.1_g00004.1, Rsa1.0_02651.1_g00006.1, Rsa1.0_00541.1_g00018.1, Rsa1.0_00833.1_g00005.1, Rsa1.0_02956.1_g00001.1, Rsa1.0_03433.1_g00002.1, Rsa1.0_04552.1_g00004.1, Rsa1.0_00566.1_g00014.1, Rsa1.0_00999.1_g00002.1, Rsa1.0_00111.1_g00016.1, Rsa1.0_00415.1_g00010.1, Rsa1.0_06613.1_g00002.1, Rsa1.0_00261.1_g00003.1, Rsa1.0_02588.1_g00005.1, Rsa1.0_01242.1_g00001.1, Rsa1.0_01157.1_g00008.1, Rsa1.0_00083.1_g00015.1, Rsa1.0_01166.1_g00007.1, Rsa1.0_01221.1_g00010.1, Rsa1.0_00347.1_g00018.1, Rsa1.0_06141.1_g00003.1, Rsa1.0_00041.1_g00008.1, Rsa1.0_00845.1_g00006.1,
Rsa1.0_00409.1_g00015.1, Rsa1.0_00962.1_g00002.1, Rsa1.0_02954.1_g00003.1, Rsa1.0_00545.1_g00012.1, Rsa1.0_01019.1_g00001.1, Rsa1.0_00387.1_g00014.1, Rsa1.0_00413.1_g00005.1, Rsa1.0_01123.1_g00010.1, Rsa1.0_00157.1_g00026.1, Rsa1.0_01149.1_g00001.1, Rsa1.0_01092.1_g00008.1, Rsa1.0_05890.1_g00004.1, Rsa1.0_00741.1_g00016.1, Rsa1.0_04373.1_g00001.1, Rsa1.0_01173.1_g00008.1, Rsa1.0_01300.1_g00009.1, Rsa1.0_02567.1_g00002.1, Rsa1.0_01288.1_g00006.1, Rsa1.0_00271.1_g00011.1, Rsa1.0_00236.1_g00020.1, Rsa1.0_01058.1_g00004.1, Rsa1.0_00197.1_g00006.1, Rsa1.0_03454.1_g00008.1, Rsa1.0_02037.1_g00001.1, Rsa1.0_00131.1_g00055.1,
Rsa1.0_03486.1_g00001.1, Rsa1.0_00417.1_g00014.1, Rsa1.0_01572.1_g00001.1, Rsa1.0_00064.1_g00013.1, Rsa1.0_00015.1_g00001.1, Rsa1.0_00302.1_g00017.1, Rsa1.0_00405.1_g00006.1, Rsa1.0_00913.1_g00003.1, Rsa1.0_00588.1_g00002.1, Rsa1.0_01984.1_g00003.1, Rsa1.0_01175.1_g00002.1, Rsa1.0_00263.1_g00020.1, Rsa1.0_00250.1_g00017.1, Rsa1.0_00979.1_g00005.1, Rsa1.0_00582.1_g00006.1, Rsa1.0_01195.1_g00012.1, Rsa1.0_02794.1_g00001.1, Rsa1.0_00451.1_g00008.1, Rsa1.0_00217.1_g00010.1, Rsa1.0_00285.1_g00018.1, Rsa1.0_00213.1_g00010.1, Rsa1.0_00016.1_g00051.1, Rsa1.0_00034.1_g00025.1, Rsa1.0_02922.1_g00003.1, Rsa1.0_00017.1_g00080.1,
Rsa1.0_03188.1_g00002.1, Rsa1.0_02772.1_g00008.1, Rsa1.0_01309.1_g00006.1, Rsa1.0_00741.1_g00013.1, Rsa1.0_04827.1_g00003.1, Rsa1.0_00017.1_g00161.1, Rsa1.0_00267.1_g00003.1, Rsa1.0_00251.1_g00017.1, Rsa1.0_01252.1_g00014.1, Rsa1.0_05177.1_g00003.1, Rsa1.0_01004.1_g00001.1, Rsa1.0_01058.1_g00005.1, Rsa1.0_00596.1_g00006.1, Rsa1.0_00019.1_g00025.1, Rsa1.0_00382.1_g00015.1, Rsa1.0_04886.1_g00002.1, Rsa1.0_00555.1_g00003.1, Rsa1.0_01656.1_g00006.1, Rsa1.0_01270.1_g00005.1, Rsa1.0_02827.1_g00005.1, Rsa1.0_05355.1_g00001.1, Rsa1.0_00078.1_g00029.1, Rsa1.0_03587.1_g00003.1, Rsa1.0_01319.1_g00003.1, Rsa1.0_04683.1_g00002.1,
Rsa1.0_01350.1_g00001.1, Rsa1.0_00838.1_g00009.1, Rsa1.0_00307.1_g00009.1, Rsa1.0_00034.1_g00033.1, Rsa1.0_00157.1_g00032.1, Rsa1.0_00033.1_g00059.1, Rsa1.0_00512.1_g00021.1, Rsa1.0_01648.1_g00006.1, Rsa1.0_00383.1_g00023.1, Rsa1.0_05117.1_g00002.1, Rsa1.0_02719.1_g00004.1, Rsa1.0_00762.1_g00006.1, Rsa1.0_04857.1_g00002.1, Rsa1.0_00065.1_g00071.1, Rsa1.0_02375.1_g00002.1, Rsa1.0_00190.1_g00026.1, Rsa1.0_01881.1_g00004.1, Rsa1.0_00374.1_g00024.1, Rsa1.0_01790.1_g00003.1, Rsa1.0_00694.1_g00007.1, Rsa1.0_00451.1_g00021.1, Rsa1.0_02950.1_g00005.1, Rsa1.0_01123.1_g00006.1, Rsa1.0_02062.1_g00005.1, Rsa1.0_00130.1_g00023.1,
Rsa1.0_02459.1_g00003.1, Rsa1.0_01363.1_g00007.1, Rsa1.0_00628.1_g00006.1, Rsa1.0_00165.1_g00014.1, Rsa1.0_03587.1_g00002.1, Rsa1.0_00159.1_g00019.1, Rsa1.0_01754.1_g00006.1, Rsa1.0_00275.1_g00012.1, Rsa1.0_05120.1_g00001.1, Rsa1.0_00023.1_g00014.1, Rsa1.0_00394.1_g00012.1, Rsa1.0_00203.1_g00001.1, Rsa1.0_04411.1_g00006.1, Rsa1.0_04141.1_g00003.1, Rsa1.0_01696.1_g00008.1, Rsa1.0_01656.1_g00005.1, Rsa1.0_00034.1_g00020.1, Rsa1.0_00333.1_g00006.1, Rsa1.0_00067.1_g00048.1, Rsa1.0_00016.1_g00078.1, Rsa1.0_00019.1_g00033.1, Rsa1.0_00653.1_g00002.1, Rsa1.0_00180.1_g00011.1, Rsa1.0_00161.1_g00034.1, Rsa1.0_00065.1_g00014.1,
Rsa1.0_01074.1_g00011.1, Rsa1.0_00167.1_g00007.1, Rsa1.0_03437.1_g00004.1, Rsa1.0_01034.1_g00003.1, Rsa1.0_00720.1_g00013.1, Rsa1.0_01567.1_g00006.1, Rsa1.0_00683.1_g00016.1, Rsa1.0_01410.1_g00002.1, Rsa1.0_01071.1_g00007.1, Rsa1.0_00463.1_g00006.1, Rsa1.0_00028.1_g00020.1, Rsa1.0_00085.1_g00018.1, Rsa1.0_05978.1_g00004.1, Rsa1.0_02744.1_g00004.1, Rsa1.0_02652.1_g00003.1, Rsa1.0_00886.1_g00009.1, Rsa1.0_00097.1_g00022.1, Rsa1.0_00083.1_g00014.1, Rsa1.0_01129.1_g00005.1, Rsa1.0_02210.1_g00003.1, Rsa1.0_03031.1_g00001.1, Rsa1.0_03003.1_g00005.1, Rsa1.0_06111.1_g00001.1, Rsa1.0_01934.1_g00007.1, Rsa1.0_01166.1_g00010.1,
Rsa1.0_05110.1_g00002.1, Rsa1.0_00022.1_g00023.1, Rsa1.0_00008.1_g00029.1, Rsa1.0_06683.1_g00002.1, Rsa1.0_00706.1_g00035.1, Rsa1.0_03276.1_g00004.1, Rsa1.0_00093.1_g00003.1, Rsa1.0_00805.1_g00004.1, Rsa1.0_02252.1_g00007.1, Rsa1.0_03057.1_g00002.1, Rsa1.0_02226.1_g00001.1, Rsa1.0_02177.1_g00005.1, Rsa1.0_00555.1_g00002.1, Rsa1.0_00618.1_g00012.1, Rsa1.0_00050.1_g00017.1, Rsa1.0_03990.1_g00002.1, Rsa1.0_00128.1_g00035.1, Rsa1.0_00378.1_g00011.1, Rsa1.0_00203.1_g00013.1, Rsa1.0_00163.1_g00010.1, Rsa1.0_00639.1_g00006.1, Rsa1.0_00666.1_g00008.1, Rsa1.0_00543.1_g00008.1, Rsa1.0_00954.1_g00016.1, Rsa1.0_00166.1_g00009.1,
Rsa1.0_02839.1_g00002.1, Rsa1.0_03133.1_g00004.1, Rsa1.0_00270.1_g00017.1, Rsa1.0_01654.1_g00006.1, Rsa1.0_03080.1_g00003.1, Rsa1.0_03169.1_g00005.1, Rsa1.0_00025.1_g00048.1, Rsa1.0_01513.1_g00010.1, Rsa1.0_04813.1_g00001.1, Rsa1.0_02409.1_g00001.1, Rsa1.0_02703.1_g00001.1, Rsa1.0_01359.1_g00001.1, Rsa1.0_00503.1_g00008.1, Rsa1.0_00264.1_g00007.1, Rsa1.0_01737.1_g00003.1, Rsa1.0_00043.1_g00026.1, Rsa1.0_01947.1_g00004.1, Rsa1.0_00016.1_g00050.1, Rsa1.0_00161.1_g00016.1, Rsa1.0_00015.1_g00049.1, Rsa1.0_01696.1_g00009.1, Rsa1.0_01679.1_g00003.1, Rsa1.0_01110.1_g00010.1, Rsa1.0_05984.1_g00001.1, Rsa1.0_00025.1_g00024.1,
Rsa1.0_00636.1_g00011.1, Rsa1.0_02476.1_g00001.1, Rsa1.0_00549.1_g00011.1, Rsa1.0_02732.1_g00003.1, Rsa1.0_06940.1_g00001.1, Rsa1.0_00123.1_g00016.1, Rsa1.0_06683.1_g00001.1, Rsa1.0_03155.1_g00006.1, Rsa1.0_01616.1_g00005.1, Rsa1.0_04134.1_g00001.1, Rsa1.0_04664.1_g00002.1, Rsa1.0_00608.1_g00016.1, Rsa1.0_00362.1_g00013.1, Rsa1.0_00339.1_g00006.1, Rsa1.0_01120.1_g00007.1, Rsa1.0_00417.1_g00015.1, Rsa1.0_00670.1_g00003.1, Rsa1.0_00170.1_g00027.1, Rsa1.0_01133.1_g00001.1, Rsa1.0_02723.1_g00004.1, Rsa1.0_01149.1_g00007.1, Rsa1.0_00191.1_g00007.1, Rsa1.0_00337.1_g00001.1, Rsa1.0_00683.1_g00007.1, Rsa1.0_00084.1_g00020.1,
Rsa1.0_00008.1_g00027.1, Rsa1.0_01155.1_g00005.1, Rsa1.0_00714.1_g00012.1, Rsa1.0_00327.1_g00013.1, Rsa1.0_00711.1_g00013.1, Rsa1.0_02190.1_g00005.1, Rsa1.0_00093.1_g00048.1, Rsa1.0_02099.1_g00006.1, Rsa1.0_03991.1_g00003.1, Rsa1.0_00826.1_g00003.1, Rsa1.0_04369.1_g00005.1, Rsa1.0_00451.1_g00032.1, Rsa1.0_01352.1_g00010.1, Rsa1.0_00192.1_g00009.1, Rsa1.0_00011.1_g00047.1, Rsa1.0_00006.1_g00048.1, Rsa1.0_01344.1_g00011.1, Rsa1.0_04974.1_g00002.1, Rsa1.0_00044.1_g00041.1, Rsa1.0_02346.1_g00007.1, Rsa1.0_02625.1_g00002.1, Rsa1.0_00513.1_g00014.1, Rsa1.0_00055.1_g00057.1, Rsa1.0_00164.1_g00007.1, Rsa1.0_05353.1_g00001.1,
Rsa1.0_03406.1_g00002.1, Rsa1.0_00572.1_g00011.1, Rsa1.0_00322.1_g00017.1, Rsa1.0_04756.1_g00002.1, Rsa1.0_00216.1_g00014.1, Rsa1.0_00351.1_g00002.1, Rsa1.0_00708.1_g00007.1, Rsa1.0_00054.1_g00014.1, Rsa1.0_02588.1_g00006.1, Rsa1.0_02648.1_g00006.1, Rsa1.0_00670.1_g00001.1, Rsa1.0_00044.1_g00040.1, Rsa1.0_00577.1_g00026.1, Rsa1.0_05505.1_g00003.1, Rsa1.0_01285.1_g00014.1, Rsa1.0_00339.1_g00007.1, Rsa1.0_05945.1_g00002.1, Rsa1.0_00121.1_g00037.1, Rsa1.0_00664.1_g00012.1, Rsa1.0_00039.1_g00006.1, Rsa1.0_03422.1_g00003.1, Rsa1.0_03964.1_g00004.1, Rsa1.0_02324.1_g00003.1, Rsa1.0_01470.1_g00002.1, Rsa1.0_00524.1_g00015.1,
Rsa1.0_00163.1_g00020.1, Rsa1.0_02029.1_g00006.1, Rsa1.0_02114.1_g00001.1, Rsa1.0_00939.1_g00017.1, Rsa1.0_00088.1_g00026.1, Rsa1.0_00344.1_g00015.1, Rsa1.0_00630.1_g00004.1, Rsa1.0_01302.1_g00008.1, Rsa1.0_02348.1_g00002.1, Rsa1.0_15820.1_g00002.1, Rsa1.0_00362.1_g00025.1, Rsa1.0_04426.1_g00005.1, Rsa1.0_02625.1_g00010.1, Rsa1.0_00046.1_g00015.1, Rsa1.0_01267.1_g00007.1, Rsa1.0_00216.1_g00008.1, Rsa1.0_00575.1_g00005.1, Rsa1.0_00537.1_g00012.1, Rsa1.0_00344.1_g00016.1, Rsa1.0_00945.1_g00003.1, Rsa1.0_03508.1_g00001.1, Rsa1.0_01832.1_g00007.1, Rsa1.0_00804.1_g00020.1, Rsa1.0_04123.1_g00001.1, Rsa1.0_00082.1_g00016.1,
Rsa1.0_00342.1_g00002.1, Rsa1.0_00417.1_g00012.1, Rsa1.0_00467.1_g00004.1, Rsa1.0_02807.1_g00008.1, Rsa1.0_01895.1_g00003.1, Rsa1.0_00087.1_g00115.1, Rsa1.0_00088.1_g00025.1, Rsa1.0_00532.1_g00008.1, Rsa1.0_00294.1_g00022.1, Rsa1.0_04116.1_g00003.1, Rsa1.0_00896.1_g00003.1, Rsa1.0_01549.1_g00007.1, Rsa1.0_01172.1_g00008.1, Rsa1.0_00336.1_g00003.1, Rsa1.0_00248.1_g00002.1, Rsa1.0_00056.1_g00004.1, Rsa1.0_00451.1_g00031.1, Rsa1.0_02608.1_g00004.1, Rsa1.0_01553.1_g00011.1, Rsa1.0_02876.1_g00007.1, Rsa1.0_06168.1_g00001.1, Rsa1.0_01185.1_g00020.1, Rsa1.0_01138.1_g00002.1, Rsa1.0_01061.1_g00014.1, Rsa1.0_00037.1_g00028.1,
Rsa1.0_00076.1_g00006.1, Rsa1.0_03366.1_g00003.1, Rsa1.0_00920.1_g00029.1, Rsa1.0_00153.1_g00032.1, Rsa1.0_02173.1_g00003.1, Rsa1.0_00387.1_g00033.1, Rsa1.0_01309.1_g00005.1, Rsa1.0_00944.1_g00003.1, Rsa1.0_00640.1_g00013.1, Rsa1.0_01783.1_g00003.1, Rsa1.0_00592.1_g00004.1, Rsa1.0_00921.1_g00013.1, Rsa1.0_02876.1_g00006.1, Rsa1.0_05474.1_g00003.1, Rsa1.0_00369.1_g00028.1, Rsa1.0_03159.1_g00001.1, Rsa1.0_00078.1_g00030.1, Rsa1.0_00168.1_g00007.1, Rsa1.0_03306.1_g00004.1, Rsa1.0_01877.1_g00004.1, Rsa1.0_01050.1_g00004.1, Rsa1.0_03940.1_g00003.1, Rsa1.0_00042.1_g00025.1, Rsa1.0_01408.1_g00007.1, Rsa1.0_00218.1_g00040.1,
Rsa1.0_00033.1_g00022.1, Rsa1.0_00255.1_g00002.1, Rsa1.0_00457.1_g00024.1, Rsa1.0_00449.1_g00007.1, Rsa1.0_02123.1_g00004.1, Rsa1.0_00099.1_g00014.1, Rsa1.0_00594.1_g00004.1, Rsa1.0_00123.1_g00053.1, Rsa1.0_00017.1_g00126.1, Rsa1.0_00533.1_g00012.1, Rsa1.0_01923.1_g00013.1, Rsa1.0_00276.1_g00011.1, Rsa1.0_00259.1_g00014.1, Rsa1.0_02486.1_g00002.1, Rsa1.0_01487.1_g00007.1, Rsa1.0_05250.1_g00003.1, Rsa1.0_00053.1_g00016.1, Rsa1.0_00087.1_g00063.1, Rsa1.0_01242.1_g00002.1, Rsa1.0_00286.1_g00012.1, Rsa1.0_02388.1_g00006.1, Rsa1.0_00270.1_g00012.1, Rsa1.0_04122.1_g00005.1, Rsa1.0_01513.1_g00009.1, Rsa1.0_02913.1_g00003.1,
Rsa1.0_00655.1_g00020.1, Rsa1.0_00697.1_g00012.1, Rsa1.0_01832.1_g00008.1, Rsa1.0_00308.1_g00006.1, Rsa1.0_03599.1_g00001.1, Rsa1.0_00037.1_g00011.1, Rsa1.0_02021.1_g00006.1, Rsa1.0_00014.1_g00022.1, Rsa1.0_05076.1_g00006.1, Rsa1.0_05177.1_g00001.1, Rsa1.0_06603.1_g00002.1, Rsa1.0_00309.1_g00007.1, Rsa1.0_02129.1_g00001.1, Rsa1.0_01402.1_g00001.1, Rsa1.0_00547.1_g00005.1, Rsa1.0_00586.1_g00001.1, Rsa1.0_00079.1_g00004.1, Rsa1.0_00042.1_g00026.1, Rsa1.0_01489.1_g00004.1, Rsa1.0_05754.1_g00002.1, Rsa1.0_00003.1_g00022.1, Rsa1.0_01359.1_g00007.1, Rsa1.0_01220.1_g00005.1, Rsa1.0_02226.1_g00004.1, Rsa1.0_01029.1_g00026.1,
Rsa1.0_00011.1_g00005.1, Rsa1.0_00012.1_g00010.1, Rsa1.0_00875.1_g00010.1, Rsa1.0_00116.1_g00001.1, Rsa1.0_02782.1_g00002.1, Rsa1.0_00012.1_g00015.1, Rsa1.0_00108.1_g00058.1, Rsa1.0_06021.1_g00003.1, Rsa1.0_00562.1_g00004.1, Rsa1.0_08080.1_g00002.1, Rsa1.0_00710.1_g00014.1, Rsa1.0_01707.1_g00005.1, Rsa1.0_00642.1_g00025.1, Rsa1.0_00978.1_g00009.1, Rsa1.0_05076.1_g00007.1, Rsa1.0_00332.1_g00008.1, Rsa1.0_03865.1_g00002.1, Rsa1.0_02517.1_g00001.1, Rsa1.0_00299.1_g00009.1, Rsa1.0_02625.1_g00001.1, Rsa1.0_05982.1_g00002.1, Rsa1.0_00510.1_g00009.1, Rsa1.0_06495.1_g00001.1, Rsa1.0_00502.1_g00017.1, Rsa1.0_00206.1_g00005.1,
Rsa1.0_00601.1_g00005.1, Rsa1.0_01254.1_g00002.1, Rsa1.0_02177.1_g00004.1, Rsa1.0_02939.1_g00004.1, Rsa1.0_00810.1_g00006.1, Rsa1.0_00088.1_g00013.1, Rsa1.0_00016.1_g00058.1, Rsa1.0_00081.1_g00030.1, Rsa1.0_03406.1_g00005.1, Rsa1.0_00398.1_g00003.1, Rsa1.0_00066.1_g00022.1, Rsa1.0_03338.1_g00003.1, Rsa1.0_03898.1_g00008.1, Rsa1.0_00577.1_g00017.1, Rsa1.0_03906.1_g00002.1, Rsa1.0_03561.1_g00005.1, Rsa1.0_00685.1_g00004.1, Rsa1.0_02807.1_g00007.1, Rsa1.0_00097.1_g00039.1, Rsa1.0_00247.1_g00001.1, Rsa1.0_00082.1_g00028.1, Rsa1.0_00038.1_g00022.1, Rsa1.0_00016.1_g00034.1, Rsa1.0_05508.1_g00001.1, Rsa1.0_04867.1_g00002.1,
Rsa1.0_03125.1_g00005.1
